L-methionine biosynthesis via de novo pathway in Hymenobacter psychrophilus

Class: Amino-acid biosynthesis. Proteins placed by automatic annotation (unreviewed entries).

Sub-pathway: L-homoserine from L-aspartate
Step 1 of 3: aspartate kinase (EC 2.7.2.4). Genes: SAMN04488069_101277 (A0A1H3BFU7), SAMN04488069_101470 (A0A1H3BYC1)
  L-aspartate + ATP = 4-phospho-L-aspartate + ADP [RHEA:23776]
Step 2 of 3: aspartate-semialdehyde dehydrogenase (EC 1.2.1.11). Genes: asd (SAMN04488069_103272, A0A1H3ET88)
  L-aspartate 4-semialdehyde + phosphate + NADP(+) = 4-phospho-L-aspartate + NADPH + H(+) [RHEA:24284]
Step 3 of 3: homoserine dehydrogenase (EC 1.1.1.3). Genes: SAMN04488069_103283 (A0A1H3EUH3)
  L-homoserine + NADP(+) = L-aspartate 4-semialdehyde + NADPH + H(+) [RHEA:15761]

Sub-pathway: L-methionine from L-homocysteine (MetH route)
Step 1 of 1: methionine synthase (EC 2.1.1.13). Genes: SAMN04488069_106225 (A0A1H3HZY9)
  (6S)-5-methyl-5,6,7,8-tetrahydrofolate + L-homocysteine = (6S)-5,6,7,8-tetrahydrofolate + L-methionine [RHEA:11172]

Sub-pathway: O-acetyl-L-homoserine from L-homoserine
Step 1 of 1: homoserine O-acetyltransferase (EC 2.3.1.31). Genes: metXA (SAMN04488069_103282, A0A1H3EUF0)
  L-homoserine + acetyl-CoA = O-acetyl-L-homoserine + CoA [RHEA:13701]
